Organism: Clostridium estertheticum. Proteins placed by automatic annotation (unreviewed entries).

Sub-pathway: iminoaspartate from L-aspartate (oxidase route)
Step 1 of 1: L-aspartate oxidase (EC 1.4.3.16). Genes: A7L45_15705 (A0A1J0GJA8)
  L-aspartate + O2 = iminosuccinate + H2O2 [RHEA:25876]

Sub-pathway: nicotinate D-ribonucleotide from nicotinate
Step 1 of 1: nicotinate phosphoribosyltransferase (EC 6.3.4.21). Genes: A7L45_04930 (A0A1J0GDP6), A7L45_15575 (A0A1J0GJ84), A7L45_15780 (A0A1J0GJH5)
  5-phospho-alpha-D-ribose 1-diphosphate + nicotinate + ATP + H2O = nicotinate beta-D-ribonucleotide + ADP + phosphate + diphosphate [RHEA:36163]

Sub-pathway: quinolinate from iminoaspartate
Step 1 of 1: quinolinate synthase (EC 2.5.1.72). Genes: nadA (A7L45_15710, A0A1J0GJ39)
  iminosuccinate + dihydroxyacetone phosphate = quinolinate + phosphate + 2 H2O + H(+) [RHEA:25888]

Sub-pathway: nicotinate D-ribonucleotide from quinolinate
Step 1 of 1: nicotinate-nucleotide diphosphorylase (carboxylating) (EC 2.4.2.19). Genes: A7L45_15700 (A0A1J0GKE6)
  nicotinate beta-D-ribonucleotide + CO2 + diphosphate = quinolinate + 5-phospho-alpha-D-ribose 1-diphosphate + 2 H(+) [RHEA:12733]

Sub-pathway: deamido-NAD(+) from nicotinate D-ribonucleotide
Step 1 of 1: nicotinate-nucleotide adenylyltransferase (EC 2.7.7.18). Genes: nadD (A7L45_15205, A0A1J0GJ19)
  nicotinate beta-D-ribonucleotide + ATP + H(+) = deamido-NAD(+) + diphosphate [RHEA:22860]

Sub-pathway: NAD(+) from deamido-NAD(+) (L-Gln route)
Step 1 of 1: NAD(+) synthase (glutamine-hydrolyzing) (EC 6.3.5.1). Genes: nadE (A7L45_18125, A0A1J0GKH2)
  deamido-NAD(+) + L-glutamine + ATP + H2O = L-glutamate + AMP + diphosphate + NAD(+) + H(+) [RHEA:24384]

Sub-pathway: NAD(+) from deamido-NAD(+) (ammonia route)
Step 1 of 1: NAD(+) synthase (EC 6.3.1.5). Genes: A7L45_06380 (A0A1J0GFH0), A7L45_06365 (A0A1J0GFQ2)
  deamido-NAD(+) + NH4(+) + ATP = AMP + diphosphate + NAD(+) + H(+) [RHEA:21188]

Not placed at a step:
Other members. Genes: A7L45_12240 (A0A1J0GHN6)

Pathway: NAD(+) biosynthesis (cofactor biosynthesis) in Clostridium estertheticum.
